EMBL GEMs Moraxella caprae DSM 19149: Pyruvate metabolism
Organism: Moraxella caprae DSM 19149
6 reactions and 6 genes.
The model file names no subsystems; reactions are grouped by the subsystem or pathway that their identifiers have in BiGG, VMH, KEGG or MetaCyc, so a group may be only a fragment of its pathway.

- Acetate + ATP <-> Acetyl phosphate + ADP in the cytosol. Acetate kinase (EC 2.7.2.15), encoded by WP_029103278.1.
- Acetyl-CoA + Phosphate <-> Acetyl phosphate + CoA in the cytosol. Phosphotransacetylase (EC 2.3.1.8), encoded by WP_029103277.1.
- Ethanol + NAD+ <-> Acetaldehyde + H+ + NADH in the cytosol. Alcohol dehydrogenase (ethanol) (EC 1.1.1.71), encoded by WP_029103837.1.
- FAD + L-Malate -> FADH2 + Oxaloacetate in the cytosol. (S)-Malate:(acceptor) oxidoreductase (EC 1.1.5.4), encoded by WP_084137687.1.
- Reduced glutathione + D-Lactaldehyde + NAD+ <-> H+ + (R)-S-Lactoylglutathione + NADH in the cytosol. D-Lactaldehyde NAD+ oxidoreductase (glutathione-formylating), encoded by WP_029102990.1 or WP_029103837.1.
- Acetate + Succinyl-CoA <-> Acetyl-CoA + Succinate in the cytosol. Succinyl-CoA:acetate CoA transferase (EC 2.8.3.18), encoded by WP_029102021.1.